KCNMB2
Organism: Homo sapiens
Evidence: text mining, prediction, high-throughput screens or automatic expansion of pathway diagrams; not curated as such by hand
Identifier: Q9Y691
Protein name: Calcium-activated potassium channel subunit beta-2

Text-mined or predicted regulation:
- AR (Androgen receptor) regulates transcription of KCNMB2 [HTRIdb, ReMap, DoRothEA confidence D; PMID 20610535]
- Transcription factors without a cited paper, each regulates transcription of KCNMB2: AHR, ARNT, BATF, CEBPB, CREM, E2F5, EOMES, FOXJ2, GTF2B, HIF1A, HOXB13, JUNB, MAFG, MEF2A, MEF2C, NANOG, NFATC1, NFIC, PDX1, POU4F2, RUNX2, RUNX3, SOX11, STAT5A, TCF7, TERF2, TP73, XBP1, ZBED1, ZNF584, ZNF589 [ReMap, DoRothEA confidence D]; CEBPA, CTCF, E2F1, FOS, GATA3, PRDM14, RUNX1, STAT1, TFAP2C [PAZAR, DoRothEA confidence D]; FOXA1 [HOCOMOCO, PAZAR, ReMap, DoRothEA confidence B]; FOXO1, IRF9, MAFB [JASPAR, ReMap, DoRothEA confidence C]; GATA2, SOX2, TAL1 [PAZAR, ReMap, DoRothEA confidence B]